EMBL GEMs Sphingomonas laterariae LNB2: Threonine and Lysine Metabolism
Organism: Sphingomonas laterariae LNB2
13 reactions and 20 genes.
The model file names no subsystems; reactions are grouped by the subsystem or pathway that their identifiers have in BiGG, VMH, KEGG or MetaCyc, so a group may be only a fragment of its pathway.

1. Aspartate kinase (ASPK), EC 2.7.2.4
   L-Aspartate + ATP <-> 4-Phospho-L-aspartate + ADP  (cytosol)
   Genes: WP_089217775.1 or WP_089218624.1

2. Aspartate-semialdehyde dehydrogenase (ASAD), EC 1.2.1.11
   L-Aspartate 4-semialdehyde + NADP+ + Phosphate <-> 4-Phospho-L-aspartate + H+ + NADPH  (cytosol)
   Genes: WP_089217855.1

3. L-allo-threonine dehydrogenase (ATHRDHr), EC 1.1.1.381
   L-Allo-threonine + NADP+ <-> L-2-Amino-3-oxobutanoate + H+ + NADPH  (cytosol)
   Genes: WP_089219947.1 or WP_089220604.1

4. Homoserine dehydrogenase (NADPH) (HSDy), EC 1.1.1.3
   L-Homoserine + NADP+ <-> L-Aspartate 4-semialdehyde + H+ + NADPH  (cytosol)
   Genes: WP_089221177.1

5. Dihydrodipicolinate synthase (DHDPS)
   L-Aspartate 4-semialdehyde + Pyruvate -> 2,3-Dihydrodipicolinate + H+ + 2 H2O  (cytosol)
   Genes: WP_089218512.1 or WP_089218997.1

6. Dihydrodipicolinate reductase (NADPH) (DHDPRy), EC 1.3.1.26
   2,3-Dihydrodipicolinate + H+ + NADPH -> NADP+ + 2,3,4,5-Tetrahydrodipicolinate  (cytosol)
   Genes: WP_089220738.1

7. Tetrahydrodipicolinate succinylase (THDPS), EC 2.3.1.117
   H2O + Succinyl-CoA + 2,3,4,5-Tetrahydrodipicolinate -> CoA + N-Succinyl-2-L-amino-6-oxoheptanedioate  (cytosol)
   Genes: WP_089219327.1

8. Succinyldiaminopimelate transaminase (SDPTA), EC 2.6.1.17
   2-Oxoglutarate + N-Succinyl-LL-2,6-diaminoheptanedioate <-> L-Glutamate + N-Succinyl-2-L-amino-6-oxoheptanedioate  (cytosol)
   Genes: WP_089218412.1 or WP_089218861.1

9. Homoserine kinase (HSK), EC 2.7.1.39
   ATP + L-Homoserine -> ADP + H+ + O-Phospho-L-homoserine  (cytosol)
   Genes: WP_089217610.1

10. Threonine synthase (THRS), EC 4.2.3.1
   H2O + O-Phospho-L-homoserine -> Phosphate + L-Threonine  (cytosol)
   Genes: WP_089219587.1 or WP_089220718.1

11. Succinyl-diaminopimelate desuccinylase (SDPDS), EC 3.5.1.18
   H2O + N-Succinyl-LL-2,6-diaminoheptanedioate -> LL-2,6-Diaminoheptanedioate + Succinate  (cytosol)
   Genes: WP_089217670.1 or WP_089219165.1

12. Diaminopimelate epimerase (DAPE), EC 5.1.1.7
   LL-2,6-Diaminoheptanedioate <-> Meso-2,6-Diaminoheptanedioate  (cytosol)
   Genes: WP_089220396.1

13. Diaminopimelate decarboxylase (DAPDC), EC 4.1.1.20
   Meso-2,6-Diaminoheptanedioate + H+ -> CO2 + L-Lysine  (cytosol)
   Genes: WP_089218697.1 or WP_089219549.1